Carnitine biosynthesis in Blastobotrys ciferrii

Class: Amine and polyamine biosynthesis. Proteins placed by automatic annotation (unreviewed entries).

Member: trimethyllysine dioxygenase (EC 1.14.11.8). Genes: TRICI_000940 (A0A642VAG8)
  N(6),N(6),N(6)-trimethyl-L-lysine + 2-oxoglutarate + O2 = (3S)-3-hydroxy-N(6),N(6),N(6)-trimethyl-L-lysine + succinate + CO2 [RHEA:14181]
